L-arginine biosynthesis in Oceanisphaera avium

Class: Amino-acid biosynthesis. Proteins placed by automatic annotation (unreviewed entries).

Sub-pathway: N(2)-acetyl-L-ornithine from L-glutamate
Step 1 of 4: amino-acid N-acetyltransferase (EC 2.3.1.1). Genes: argA (CBP12_02050, A0A1Y0CVX0)
  L-glutamate + acetyl-CoA = N-acetyl-L-glutamate + CoA + H(+) [RHEA:24292]
Step 2 of 4: acetylglutamate kinase (EC 2.7.2.8). Genes: argB (CBP12_11280, A0A1Y0D0W3)
  N-acetyl-L-glutamate + ATP = N-acetyl-L-glutamyl 5-phosphate + ADP [RHEA:14629]
Step 3 of 4: N-acetyl-gamma-glutamyl-phosphate reductase (EC 1.2.1.38). Genes: argC (CBP12_11275, A0A1Y0D077)
  N-acetyl-L-glutamate 5-semialdehyde + phosphate + NADP(+) = N-acetyl-L-glutamyl 5-phosphate + NADPH + H(+) [RHEA:21588]
Step 4 of 4: acetylornithine transaminase (EC 2.6.1.11). Genes: argD (CBP12_13120, A0A1Y0D075)
  N(2)-acetyl-L-ornithine + 2-oxoglutarate = N-acetyl-L-glutamate 5-semialdehyde + L-glutamate [RHEA:18049]

Sub-pathway: carbamoyl phosphate from bicarbonate
Step 1 of 1: carbamoyl-phosphate synthase (glutamine-hydrolyzing) (EC 6.3.5.5). Genes: carA (CBP12_04870, A0A1Y0CXJ8)
  hydrogencarbonate + L-glutamine + 2 ATP + H2O = carbamoyl phosphate + L-glutamate + 2 ADP + phosphate + 2 H(+) [RHEA:18633]
  L-glutamine + H2O = L-glutamate + NH4(+) [RHEA:15889]
Step 1 of 1: carbamoyl-phosphate synthase (glutamine-hydrolyzing) (EC 6.3.5.5); carbamoyl-phosphate synthase (ammonia) (EC 6.3.4.16). Genes: carB (CBP12_04865, A0A1Y0CX32)
  hydrogencarbonate + L-glutamine + 2 ATP + H2O = carbamoyl phosphate + L-glutamate + 2 ADP + phosphate + 2 H(+) [RHEA:18633]
  hydrogencarbonate + NH4(+) + 2 ATP = carbamoyl phosphate + 2 ADP + phosphate + 2 H(+) [RHEA:18029]

Sub-pathway: L-arginine from L-ornithine and carbamoyl phosphate
Step 2 of 3: argininosuccinate synthase (EC 6.3.4.5). Genes: argG (CBP12_11290, A0A1Y0D0J7)
  L-citrulline + L-aspartate + ATP = 2-(N(omega)-L-arginino)succinate + AMP + diphosphate + H(+) [RHEA:10932]
Step 3 of 3: argininosuccinate lyase (EC 4.3.2.1). Genes: argH (CBP12_11295, A0A1Y0CZE1)
  2-(N(omega)-L-arginino)succinate = fumarate + L-arginine [RHEA:24020]

Not placed at a step:
Other members. Genes: argR (CBP12_12665, A0A1Y0CZY8)
